NR1I3: predicted functional interactions
Reactome functional interaction network. Organism: Homo sapiens.

NR1I3 has a predicted functional interaction (classifier score) with MED13 (0.91), MED14 (0.94), MED17 (0.91), MED23 (0.93), NCOA1 (0.91), NCOA2 (0.96), RXRA (0.94).